Organism: Triticum aestivum
Source: MapMan bin assignment (PLAZA 5.0)

Genes assigned to this bin (13):
- LOC123072811 (transcription initiation factor IIA subunit 2)
- LOC123189843 (uncharacterized LOC123189843)
- LOC123066978 (transcription initiation factor IIA subunit 2)
- LOC123080977 (transcription initiation factor IIA subunit 2)
- LOC123080978 (transcription initiation factor IIA subunit 2-like)
- TraesCS3B03G1306900
- TraesCS3A03G1240500
- LOC123075924 (transcription initiation factor IIA subunit 2-like)
- TraesCS2A03G0442400
- LOC123063671 (transcription initiation factor IIA subunit 2)
- TraesCS7B03G0937100
- TraesCS1A03G0056400
- LOC123179895 (transcription initiation factor IIA subunit 2)

MapMan bin: RNA biosynthesis > RNA polymerase II-dependent transcription > transcription initiation > TFIIa basal transcription factor heterodimer > small subunit
Identifier: 15.3.3.1.2
Parent bin: RNA biosynthesis > RNA polymerase II-dependent transcription > transcription initiation > TFIIa basal transcription factor heterodimer
